A KEGG organism pathway
Organism: Drosophila virilis (Eukaryotes > Animals > Insects > Diptera)
Projected from a reference pathway through KEGG orthologs, so not all of it need apply to this organism.

Interactions and regulation (reference wiring, genes placed by orthology)
* Key: -> activation, -| inhibition, => induced expression, =| repressed expression, --- binding, -+- dissociation, ..> indirect effect, -/- lost interaction, ... state change.
* aos -| Egfr
* Egfr -> drk
* rho ..> Egfr
* Sos --- drk
* Ras85D --- drk
* Ras85D -> Raf
* Raf phosphorylates Dsor1
* Dsor1 phosphorylates rl
* rl phosphorylates pnt
* rl -| Cf2
* pnt -| br

Genes
* Egfr (6627038): epidermal growth factor receptor isoform X1 [K04361; EC 2.7.10.1]
* drk (6635345): growth factor receptor-bound protein 2 [K04364]
* Sos (6634337): protein son of sevenless [K03099]
* Ras85D (6629799): ras-like protein 1 [K07827]
* Raf (6633354): raf homolog serine/threonine-protein kinase Raf [K04365; EC 2.7.11.1]
* Dsor1 (6631656): dual specificity mitogen-activated protein kinase kinase dSOR1 isoform X1 [K04368; EC 2.7.12.2]
* rl (6629054): mitogen-activated protein kinase ERK-A [K04371; EC 2.7.11.24]
* Cf2 (6635708): chorion transcription factor Cf2 isoform X1 [K02215]
* rho (6622869): protein rhomboid [K23461; EC 3.4.21.105]
* pnt (6630924): ETS-like protein pointed isoform X1 [K02678]
* br (6634684): broad-complex core protein isoform X1 [K02174]
* aos (6623891): protein giant-lens [K02104]
* N (6635517): neurogenic locus Notch protein [K02599]
* egh (6633329): beta-1,4-mannosyltransferase egh [K02359; EC 2.4.1.-]
* brn (6633706): beta-1,3-galactosyltransferase brn [K02175; EC 2.4.1.62, 2.4.1.-]
* enc (6623656): protein encore isoform X1 [K02360]
* aub (6627760): protein aubergine [K02156]
* sqd (6630583): RNA-binding protein squid isoform X4 [K03102]
* bru1 (6628977): CUGBP Elav-like family member 2 [K02177]
* capu (6627408): protein cappuccino isoform X1 [K02184]
* spir (6627314): protein spire isoform X2 [K02098]

The pathway described above: Dorso-ventral axis formation - Drosophila virilis
KEGG pathway dvi04320
Class: Organismal Systems > Development and regeneration
